# CORT
Organism: Homo sapiens

Predicted complexes listed under this subunit:
CORT, HS3ST1, VGF, VIP, BMP4, PMCH, EDDM3A, TWSG1, IL20 [hu.MAP3]